Organism: Oryza sativa ssp. japonica
Source: MapMan bin assignment (PLAZA 5.0)

MuvB/DREAM regulatory complexes (15):
- LOC4347778 (putative GPI-anchored protein pfl2)
- LOC9267410 (protein tesmin/TSO1-like CXC 6)
- LOC4327312 (protein ALWAYS EARLY 3)
- LOC9266406 (transcription factor E2FC)
- LOC4351555 (transcription factor E2FA)
- LOC4340928 (protein tesmin/TSO1-like CXC 7)
- LOC4345404 (protein tesmin/TSO1-like CXC 5)
- LOC4335012 (uncharacterized LOC4335012)
- LOC107276098 (protein tesmin/TSO1-like CXC 6)
- LOC4331648 (transcription factor-like protein DPB)
- LOC4327019 (protein tesmin/TSO1-like CXC 5)
- LOC4348723 (transcription factor-like protein DPB)
- LOC4329577 (transcription factor E2FB)
- LOC4325274 (transcription factor-like protein DPB)
- LOC4335808 (transcription factor E2FA)

Key regulator (2):
LOC4346176, LOC4350648

Transcription factor (2):
LOC4330674 LOC4340638

Regulatory kinase (1):
- LOC4328224 (wee1-like protein kinase)

Regulatory factor (2):
- OsFbox156
- LOC4352719 (F-box/LRR-repeat protein 17)

MapMan bin: Cell cycle organisation > cell cycle control > regulation
Identifier: 13.1.2
Parent bin: Cell cycle organisation > cell cycle control
Child terms with annotated genes: Cell cycle organisation > cell cycle control > regulation > MuvB/DREAM regulatory complexes (15); Cell cycle organisation > cell cycle control > regulation > key regulator (RBR) (2); Cell cycle organisation > cell cycle control > regulation > transcription factor (DEL) (2); Cell cycle organisation > cell cycle control > regulation > regulatory kinase (WEE1) (1); Cell cycle organisation > cell cycle control > regulation > regulatory factor (FBL17) (2)
